Organism: Gluconacetobacter aggeris. Proteins placed by automatic annotation (unreviewed entries).

Sub-pathway: protein N(6)-(lipoyl)lysine from octanoyl-[acyl-carrier-protein]
Step 1 of 2: lipoyl(octanoyl) transferase (EC 2.3.1.181). Genes: lipB (HLH36_09695, A0A7W4ITG9)
  octanoyl-[ACP] + L-lysyl-[protein] = N(6)-octanoyl-L-lysyl-[protein] + holo-[ACP] + H(+) [RHEA:17665]
Step 2 of 2: lipoyl synthase (EC 2.8.1.8). Genes: lipA (HLH36_09930, A0A7W4ITA8)
  [[Fe-S] cluster scaffold protein carrying a second [4Fe-4S](2+) cluster] + N(6)-octanoyl-L-lysyl-[protein] + 2 oxidized [2Fe-2S]-[ferredoxin] + 2 S-adenosyl-L-methionine + 4 H(+) = [[Fe-S] cluster scaffold protein] + N(6)-[(R)-dihydrolipoyl]-L-lysyl-[protein] + 4 Fe(3+) + 2 hydrogen sulfide + 2 5'-deoxyadenosine + 2 L-methionine + 2 reduced [2Fe-2S]-[ferredoxin] [RHEA:16585]

Pathway: protein lipoylation via endogenous pathway (protein modification) in Gluconacetobacter aggeris.
